Biotin biosynthesis in Nanohaloarchaea archaeon SG9

Genome GCA_001761425.1 (Euryarchaeota); 1 of 8 orthologous groups present.

- UbiE, Ubiquinone/menaquinone biosynthesis C-methylase UbiE/MenG (COG2226): AQV86_00270 (AOV94345.1, 199 aa)
Not found in this genome: CypX (COG2124), BioW (COG1424), BioF (COG0156), BioA (COG0161), BioD (COG0132), BioB (COG0502), BirA2 (COG0340)
